Malonyl-CoA biosynthesis in Thermocatellispora tengchongensis

Class: Lipid metabolism. Proteins placed by automatic annotation (unreviewed entries).

Sub-pathway: malonyl-CoA from acetyl-CoA
Step 1 of 1: biotin carboxylase (EC 6.3.4.14). Genes: HNP84_008978 (A0A840PTF6)
  N(6)-biotinyl-L-lysyl-[protein] + hydrogencarbonate + ATP = N(6)-carboxybiotinyl-L-lysyl-[protein] + ADP + phosphate + H(+) [RHEA:13501]
Step 1 of 1: acetyl-CoA carboxytransferase (EC 2.1.3.15). Genes: accD (HNP84_008976, A0A840PMH8)
  N(6)-carboxybiotinyl-L-lysyl-[protein] + acetyl-CoA = N(6)-biotinyl-L-lysyl-[protein] + malonyl-CoA [RHEA:54728]
